Heme A biosynthesis in Nitrospirillum iridis

Class: Porphyrin-containing compound metabolism. Proteins placed by automatic annotation (unreviewed entries).

Sub-pathway: heme A from heme O
Step 1 of 1: heme a synthase (EC 1.17.99.9). Genes: ctaA (FHS74_004014, A0A7X0B0J3)
  Fe(II)-heme o + 2 A + H2O = Fe(II)-heme a + 2 AH2 [RHEA:63388]
